ADP-L-glycero-beta-D-manno-heptose biosynthesis in Neolewinella litorea

Class: Nucleotide-sugar biosynthesis. Proteins placed by automatic annotation (unreviewed entries).

Sub-pathway: ADP-L-glycero-beta-D-manno-heptose from D-glycero-beta-D-manno-heptose 7-phosphate
Step 4 of 4: ADP-glyceromanno-heptose 6-epimerase (EC 5.1.3.20). Genes: rfaD (E4021_00705, A0A4S4NMJ0)
  ADP-D-glycero-beta-D-manno-heptose = ADP-L-glycero-beta-D-manno-heptose [RHEA:17577]
